Iron-sulfur cluster biosynthesis in Thermotalea metallivorans

Class: Cofactor biosynthesis. Proteins placed by automatic annotation (unreviewed entries).

Member: cysteine desulfurase (EC 2.8.1.7). Genes: iscS (AN619_26580, A0A140L0H3)
  (sulfur carrier)-H + L-cysteine = (sulfur carrier)-SH + L-alanine [RHEA:43892]
